Isoprenoid biosynthesis in Caldivirga maquilingensis IC-167

Genome GCF_000018305.1 (Crenarchaeota); 7 of 18 orthologous groups present.

- GlpA, Glycerol-3-phosphate dehydrogenase (COG0578; EC 1.1.5.3): CMAQ_RS09245 (WP_012186839.1, 432 aa)
- GldA, Glycerol dehydrogenase (COG0371; EC 1.1.1.6): CMAQ_RS10150 (WP_048062823.1, 352 aa)
- PksG, 3-hydroxy-3-methylglutaryl CoA synthase (COG3425; EC 2.3.3.10): CMAQ_RS06375 (WP_012186286.1, 349 aa)
- HMG1, Hydroxymethylglutaryl-CoA reductase (COG1257; EC 1.1.1.34): CMAQ_RS02110 (WP_012185477.1, 410 aa)
- ERG12, Mevalonate kinase (COG1577; EC 2.7.1.36): CMAQ_RS04935 (WP_048062955.1, 334 aa)
- LldD, Isopentenyl-diphosphate delta-isomerase (COG1304; EC 5.3.3.2): CMAQ_RS01190 (WP_012185299.1, 377 aa), CMAQ_RS05855 (WP_012186191.1, 374 aa)
- IspA, Geranylgeranyl pyrophosphate synthase (COG0142; EC 2.5.1.10): CMAQ_RS02555 (WP_012185565.1, 299 aa), CMAQ_RS03240 (WP_012185697.1, 340 aa)
Not found in this genome: GpsA (COG0240), DAK1 (COG2376), ERG8 (COG3890), MVD1 (COG3407), Idi (COG1443), Dxr (COG0743), IspD (COG1211), IspE (COG1947), IspF (COG0245), IspG (COG0821), IspH (COG0761)
